Protein biosynthesis > translation elongation
Malus domestica, MapMan bin assignment (PLAZA 5.0)

Identifier: 17.5
Parent bin: Protein biosynthesis
Child terms with annotated genes: Protein biosynthesis > translation elongation > eEF1 aminoacyl-tRNA binding factor activity (17); Protein biosynthesis > translation elongation > eEF2 mRNA-translocation factor activity (18); Protein biosynthesis > translation elongation > eEF5 poly-P/G elongation factor activity (8)

Protein biosynthesis > translation elongation > eEF1 aminoacyl-tRNA binding factor activity (17):
- MD03G1103900
- MD11G1130600
- MD15G1438400
- MD04G1011300
- MD03G1104900
- MD07G1040800
- MD02G1271700
- MD02G1099500
- MD07G1005900
- MD07G1107900
- MD15G1403200
- MD06G1013800
- MD11G1131300
- MD02G1316000
- MD08G1244100
- MD04G1011000
- MD09G1001300

Protein biosynthesis > translation elongation > eEF2 mRNA-translocation factor activity (18):
- MD02G1202900
- MD03G1158900
- MD04G1037900
- MD04G1048400
- MD04G1230700
- MD05G1072900
- MD05G1220800
- MD05G1221000
- MD06G1171300
- MD06G1171600
- MD08G1014100
- MD08G1103500
- MD10G1203200
- MD10G1203300
- MD11G1174300
- MD14G1041500
- MD15G1013600
- MD15G1084800

Protein biosynthesis > translation elongation > eEF5 poly-P/G elongation factor activity (8):
- MD15G1202800
- MD15G1152300
- MD10G1187900
- MD02G1073000
- MD16G1066400
- MD05G1201100
- MD02G1008000
- MD13G1067300
